Pathway: Propanoate metabolism - Acidihalobacter prosperus
KEGG pathway aprs00640
Organism: Acidihalobacter prosperus (Prokaryotes > Bacteria > other Gammaproteobacteria > Acidihalobacter)
Derived from the reference map by orthology, which does not show that the pathway is active here.
Class: Metabolism > Carbohydrate metabolism

Reactions
3-Oxopropanoate => Acetyl-CoA. 3-Oxopropanoate + CoA + NAD+ <=> Acetyl-CoA + CO2 + NADH + H+ (R00705, EC 1.2.1.18, 1.2.1.27). Catalysed by malonate-semialdehyde dehydrogenase (acetylating) / methylmalonate-semialdehyde dehydrogenase: BI364_04865.
3-Oxopropanoate => Acetyl-CoA. 3-Oxopropanoate + CoA + NADP+ <=> Acetyl-CoA + CO2 + NADPH + H+ (R00706, EC 1.2.1.18). Catalysed by malonate-semialdehyde dehydrogenase (acetylating) / methylmalonate-semialdehyde dehydrogenase: BI364_04865.
Propanoyl-CoA <=> Propionyladenylate. Propionyladenylate + CoA <=> AMP + Propanoyl-CoA (R00926, EC 6.2.1.1). Catalysed by acetyl-CoA synthetase: BI364_06695.
Propionyladenylate <=> Propanoate. ATP + Propanoate <=> Diphosphate + Propionyladenylate (R01354, EC 6.2.1.1). Catalysed by acetyl-CoA synthetase: BI364_06695.
Enzyme N6-(dihydrolipoyl)lysine => Enzyme N6-(lipoyl)lysine. Enzyme N6-(dihydrolipoyl)lysine + NAD+ <=> Enzyme N6-(lipoyl)lysine + NADH + H+ (R07618, EC 1.8.1.4). Catalysed by dihydrolipoyl dehydrogenase: BI364_00215, BI364_03900, BI364_12150.
Propanoate <=> Propanoyl phosphate. ATP + Propanoate <=> ADP + Propanoyl phosphate (R01353, EC 2.7.2.15). Catalysed by propionate kinase: BI364_08950.
Propenoyl-CoA => Propanoyl-CoA. Propanoyl-CoA + NADP+ <=> Propenoyl-CoA + NADPH + H+ (R00919, EC 1.3.1.-). Catalysed by acrylyl-CoA reductase (NADPH): BI364_16895.
3-Oxopropanoate <=> beta-Alanine. L-Alanine + 3-Oxopropanoate <=> Pyruvate + beta-Alanine (R00907, EC 2.6.1.18). Catalysed by beta-alanine--pyruvate transaminase: BI364_04875.
Acetyl-CoA => Malonyl-CoA. ATP + Acetyl-CoA + HCO3- <=> ADP + Orthophosphate + Malonyl-CoA (R00742, EC 6.4.1.2). Catalysed by acetyl-CoA carboxylase, biotin carboxylase subunit: BI364_02535; acetyl-CoA carboxylase carboxyl transferase subunit alpha: BI364_09775; acetyl-CoA carboxylase carboxyl transferase subunit beta: BI364_05440; acetyl-CoA carboxylase biotin carboxyl carrier protein: BI364_02540.
(S)-Methylmalonate semialdehyde => Propanoyl-CoA. (S)-Methylmalonate semialdehyde + CoA + NAD+ <=> Propanoyl-CoA + CO2 + NADH + H+ (R00935, EC 1.2.1.27). Catalysed by malonate-semialdehyde dehydrogenase (acetylating) / methylmalonate-semialdehyde dehydrogenase: BI364_04865.
Succinate <=> Succinyl-CoA. ATP + Succinate + CoA <=> ADP + Orthophosphate + Succinyl-CoA (R00405, EC 6.2.1.5). Catalysed by succinyl-CoA synthetase alpha subunit: BI364_14370; succinyl-CoA synthetase beta subunit: BI364_14375.
Methylglyoxal => Hydroxyacetone. Methylglyoxal + NADPH + H+ <=> Hydroxyacetone + NADP+ (R02528, EC 1.1.1.-). Catalysed by NADP-dependent alcohol dehydrogenase: BI364_15550.
